Quorum sensing - Eikenella corrodens
KEGG pathway ecor02024
Organism: Eikenella corrodens (Prokaryotes > Bacteria > Betaproteobacteria > Eikenella)
The steps and any description are KEGG's general ones. This genome's genes are matched to them by orthology.
Class: Cellular Processes > Cellular community - prokaryotes

## Interactions and regulation (reference wiring, genes placed by orthology)
  Key: -> activation, -| inhibition, => induced expression, =| repressed expression, --- binding, -+- dissociation, ..> indirect effect, -/- lost interaction, ... state change.
  luxS is linked to R-THMF (relation type not given)

## Genes
  luxS (SAMEA4412678_0707): S-ribosylhomocysteine lyase [K07173; EC 4.4.1.21]
  hfq (SAMEA4412678_0032): RNA-binding protein Hfq [K03666]
  trpE (SAMEA4412678_1436): Anthranilate synthase component 1 [K01657; EC 4.1.3.27]
  trpG (SAMEA4412678_0368): Anthranilate synthase component II [K01658; EC 4.1.3.27]
  aroG (SAMEA4412678_2021): Phospho-2-dehydro-3-deoxyheptonate aldolase, Phe-sensitive [K01626; EC 2.5.1.54]
  fadD (SAMEA4412678_0281): Long-chain-fatty-acid--CoA ligase [K01897; EC 6.2.1.3]
  zur (SAMEA4412678_1325): Zinc uptake regulation protein [K09823]
  ribA (SAMEA4412678_2078): GTP cyclohydrolase-2 [K01497; EC 3.5.4.25]
  ribD (SAMEA4412678_2062): Riboflavin biosynthesis protein RibD [K11752; EC 3.5.4.26, 1.1.1.193]
  oprM (SAMEA4412678_1530): Outer membrane protein oprM precursor [K18139]
  yidC (SAMEA4412678_1090): Oxa1Ec [K03217]
  secG (SAMEA4412678_1501): Preprotein translocase band 1 subunit [K03075]
  secY (SAMEA4412678_1214): preprotein translocase subunit SecY [K03076]
  yajC (SAMEA4412678_0619): preprotein translocase subunit YajC [K03210]
  secA (SAMEA4412678_1200): preprotein translocase subunit SecA [K03070; EC 7.4.2.8]
  ftsY (SAMEA4412678_1390): Cell division protein FtsY homolog [K03110]
  secB (SAMEA4412678_0906): Protein-export protein secB [K03071]
  ffh (SAMEA4412678_1096): p48 [K03106; EC 3.6.5.4]
